A KEGG organism pathway
Organism: Gottfriedia acidiceleris (Prokaryotes > Bacteria > Bacilli > Gottfriedia)
The steps and any description are KEGG's general ones. This genome's genes are matched to them by orthology.

Reactions
  L-Tyrosine <=> 3-(4-Hydroxyphenyl)pyruvate. L-Tyrosine + 2-Oxoglutarate <=> 3-(4-Hydroxyphenyl)pyruvate + L-Glutamate (R00734, EC 2.6.1.1, 2.6.1.9). Catalysed by aspartate aminotransferase: MY490_09220; histidinol-phosphate aminotransferase: hisC (MY490_14195).
  Prephenate => 3-(4-Hydroxyphenyl)pyruvate. Prephenate + NAD+ <=> 3-(4-Hydroxyphenyl)pyruvate + CO2 + NADH + H+ (R01728, EC 1.3.1.12). Catalysed by prephenate dehydrogenase: MY490_05725.

The pathway described above: Novobiocin biosynthesis - Gottfriedia acidiceleris
KEGG pathway gaj00401
Class: Metabolism > Biosynthesis of other secondary metabolites
